Organism: Dissoconium aciculare CBS 342.82. Proteins placed by automatic annotation (unreviewed entries).

Sub-pathway: protoheme from protoporphyrin-IX
Step 1 of 1: protoporphyrin ferrochelatase (EC 4.98.1.1). Genes: K489DRAFT_380837 (A0A6J3M3M0)
  heme b + 2 H(+) = protoporphyrin IX + Fe(2+) [RHEA:22584]

Pathway: protoheme biosynthesis (porphyrin-containing compound metabolism) in Dissoconium aciculare CBS 342.82.
